A KEGG organism pathway
Organism: Gavialis gangeticus (Gharial) (Eukaryotes > Animals > Reptiles > Crocodylia)
Genes are placed on KEGG's reference pathway by orthology. The organism may not use every step.

[Reactions]
  CDP-choline => Phosphatidylcholine. CDP-choline + 1,2-Diacyl-sn-glycerol <=> CMP + Phosphatidylcholine (R01321, EC 2.7.8.2). Catalysed by diacylglycerol cholinephosphotransferase: CHPT1 (109296135); choline/ethanolamine phosphotransferase: CEPT1 (109295139).
  CDP-ethanolamine => Phosphatidylethanolamine. CDP-ethanolamine + 1,2-Diacyl-sn-glycerol <=> CMP + Phosphatidylethanolamine (R02057, EC 2.7.8.1). Catalysed by choline/ethanolamine phosphotransferase: CEPT1.
  Phosphatidate => 1,2-Diacyl-sn-glycerol. Phosphatidate + H2O <=> 1,2-Diacyl-sn-glycerol + Orthophosphate (R02239, EC 3.1.3.4). Catalysed by phospholipid phosphatase: PLPP3 (109286604), PLPP2 (109294907), PLPP1 (109298125); phosphatidate phosphatase LPIN: LPIN3 (109292400), LPIN1 (109300168), LPIN2 (109303635); diacylglycerol diphosphate phosphatase / phosphatidate phosphatase: PLPP4 (109287206), PLPP5 (109295463).
  1,2-Diacyl-sn-glycerol => Phosphatidate. ATP + 1,2-Diacyl-sn-glycerol <=> ADP + Phosphatidate (R02240, EC 2.7.1.107). Catalysed by diacylglycerol kinase (ATP): DGKD (109288259), DGKB (109291456), 109294335, DGKI (109296177), DGKE (109297410), DGKQ (109298078), DGKZ (109298911), 109300514, DGKH (109303005).
  sn-Glycerol 3-phosphate <=> Glycerone phosphate. sn-Glycerol 3-phosphate + NAD+ <=> Glycerone phosphate + NADH + H+ (R00842, EC 1.1.1.8). Catalysed by glycerol-3-phosphate dehydrogenase (NAD+): GPD1L (109291703), GPD1 (109293349), 109301396.
  Glycerone phosphate => Acylglycerone phosphate. Acyl-CoA + Glycerone phosphate <=> CoA + Acylglycerone phosphate (R01013, EC 2.3.1.42). Catalysed by glyceronephosphate O-acyltransferase: GNPAT (109304546).
  1-Acyl-sn-glycerol 3-phosphate => Phosphatidate. Phosphatidate + CoA <=> 1-Acyl-sn-glycerol 3-phosphate + Acyl-CoA (R02241, EC 2.3.1.51). Catalysed by lysophosphatidate acyltransferase: AGPAT1 (109291025), AGPAT2 (109292749); lysocardiolipin and lysophospholipid acyltransferase: LCLAT1 (109304446); lysophospholipid acyltransferase 1/2: MBOAT2 (109300139), MBOAT1 (109301968); lysophosphatidic acid acyltransferase / lysophosphatidylinositol acyltransferase: AGPAT3 (109302788), AGPAT4 (109304414); lysophosphatidiate acyltransferase: AGPAT5 (109300011).
  sn-Glycerol 3-phosphate <=> Glycerone phosphate. sn-Glycerol 3-phosphate + FAD <=> Glycerone phosphate + FADH2 (R00848, EC 1.1.5.3). Catalysed by glycerol-3-phosphate dehydrogenase: GPD2 (109301301).
  sn-Glycerol 3-phosphate => 1-Acyl-sn-glycerol 3-phosphate. sn-Glycerol 3-phosphate + Acyl-CoA <=> 1-Acyl-sn-glycerol 3-phosphate + CoA (R00851, EC 2.3.1.15). Catalysed by glycerol-3-phosphate O-acyltransferase 1/2: GPAM (109287614); glycerol-3-phosphate O-acyltransferase 3/4: GPAT4 (109295530), GPAT3 (109304008).
  Phosphatidylethanolamine => Ethanolamine phosphate + 1,2-Diacyl-sn-glycerol. Phosphatidylethanolamine + H2O <=> 1,2-Diacyl-sn-glycerol + Ethanolamine phosphate (R02052, EC 3.1.4.62). Catalysed by ceramide phosphoethanolamine synthase / phosphatidylethanolamine phospholipase C: SAMD8 (109287368).
  1-Acyl-sn-glycero-3-phosphoethanolamine => Phosphatidylethanolamine. Phosphatidylethanolamine + CoA <=> 1-Acyl-sn-glycero-3-phosphoethanolamine + Acyl-CoA (R04480, EC 2.3.1.23). Catalysed by lysophospholipid acyltransferase 1/2: MBOAT2, MBOAT1.
  Monolysocardiolipin => Cardiolipin. Acyl-CoA + Monolysocardiolipin <=> CoA + Cardiolipin (R09037, EC 2.3.1.-). Catalysed by lysocardiolipin and lysophospholipid acyltransferase: LCLAT1.
  1-Acylglycerophosphoinositol => 1-Phosphatidyl-D-myo-inositol. Acyl-CoA + 1-Acylglycerophosphoinositol <=> CoA + 1-Phosphatidyl-D-myo-inositol (R09034, EC 2.3.1.-). Catalysed by lysocardiolipin and lysophospholipid acyltransferase: LCLAT1; lysophosphatidic acid acyltransferase / lysophosphatidylinositol acyltransferase: AGPAT3, AGPAT4.
  1-Acyl-sn-glycero-3-phosphoserine => Phosphatidylserine. Acyl-CoA + 1-Acyl-sn-glycero-3-phosphoserine <=> CoA + Phosphatidylserine (R09035, EC 2.3.1.-). Catalysed by lysophospholipid acyltransferase 1/2: MBOAT2, MBOAT1.
  1-Acyl-sn-glycero-3-phosphoglycerol => Phosphatidylglycerol. Acyl-CoA + 1-Acyl-sn-glycero-3-phosphoglycerol <=> CoA + Phosphatidylglycerol (R09036, EC 2.3.1.-). Catalysed by lysocardiolipin and lysophospholipid acyltransferase: LCLAT1.

The pathway described above: Glycerophospholipid metabolism - Gavialis gangeticus (Gharial)
KEGG pathway ggn00564
Class: Metabolism > Lipid metabolism

[Modules complete in this genome]
  Phosphatidylcholine (PC) biosynthesis, choline => PC (M00090)
  Phosphatidylcholine (PC) biosynthesis, PE => PC (M00091)
